Mucin type O-glycan biosynthesis - Leuresthes tenuis (California grunion)
KEGG pathway ltu00512
Organism: Leuresthes tenuis (California grunion) (Eukaryotes > Animals > Fishes > other Teleostei)
Derived from the reference map by orthology, which does not show that the pathway is active here.
Only part of this genome's gene assignments is listed here.
Class: Metabolism > Glycan biosynthesis and metabolism

O-glycan biosynthesis, mucin type core (module M00056, partly present):
1. [Protein]-L-serine + UDP-N-acetyl-D-galactosamine => Tn antigen. Reaction R05907.
2. Tn antigen => Thomsen-Friedenreich antigen. UDP-D-galactose + Tn antigen <=> UDP + Thomsen-Friedenreich antigen (R05908, EC 2.4.1.122). Catalysed by glycoprotein-N-acetylgalactosamine 3-beta-galactosyltransferase: c1galt1la (140272278), c1galt1a (140275404), c1galt1lb (140303510).
3. Thomsen-Friedenreich antigen => (Gal)1 (GalNAc)1 (GlcNAc)1 (Ser/Thr)1. UDP-N-acetyl-D-glucosamine + Thomsen-Friedenreich antigen <=> UDP + G00025 (R05912, EC 2.4.1.102). Catalysed by beta-1,3-galactosyl-O-glycosyl-glycoprotein beta-1,6-N-acetylglucosaminyltransferase: 140309840; N-acetylglucosaminyltransferase 3, mucin type: gcnt3 (140307118); beta-1,6-N-acetylglucosaminyltransferase 4: 140277252.
4. From the product of step 1: Tn antigen => (GalNAc)1 (GlcNAc)1 (Ser/Thr)1. Reaction R05909.
5. (GalNAc)1 (GlcNAc)1 (Ser/Thr)1 => (GalNAc)1 (GlcNAc)2 (Ser/Thr)1. UDP-N-acetyl-D-glucosamine + G00028 <=> UDP + G00029 (R05915, EC 2.4.1.148). Catalysed by N-acetylglucosaminyltransferase 3, mucin type: gcnt3.
6. From the product of step 1: Tn antigen => (GalNAc)1 (GlcNAc)1 (Ser/Thr)1. UDP-N-acetyl-D-glucosamine + Tn antigen <=> UDP + G00031 (R05910, EC 2.4.1.102). Catalysed by beta-1,3-galactosyl-O-glycosyl-glycoprotein beta-1,6-N-acetylglucosaminyltransferase: 140309840.

Further reactions:
Thomsen-Friedenreich antigen => Sialyl T antigen. CMP-N-acetylneuraminate + Thomsen-Friedenreich antigen <=> CMP + Sialyl T antigen (R05913, EC 2.4.3.4). Catalysed by beta-galactoside alpha-2,3-sialyltransferase (sialyltransferase 4B): st3gal2 (140307688).
Sialyl T antigen => (Gal)1 (GalNAc)1 (Neu5Ac)2 (Ser/Thr)1. CMP-N-acetylneuraminate + Sialyl T antigen <=> CMP + G00027 (R05914, EC 2.4.3.7). Catalysed by N-acetylgalactosaminide alpha-2,6-sialyltransferase (sialyltransferase 7D): st6galnac4 (140277230).
(GalNAc)1 (GlcNAc)1 (Ser/Thr)1 => (Gal)1 (GalNAc)1 (GlcNAc)1 (Ser/Thr)1. UDP-D-galactose + G00031 <=> UDP + G00032 (R07628, EC 2.4.1.-). Catalysed by beta-1,4-galactosyltransferase 5: b4galt5 (140272348).
